A KEGG organism pathway
Organism: Acinetobacter johnsonii (Prokaryotes > Bacteria > other Gammaproteobacteria > Acinetobacter)
Genes are placed on KEGG's reference pathway by orthology. The organism may not use every step.

[Reaction sequence 1]
1) Nitrate <=> Nitrite. Nitrite + Acceptor + H2O <=> Nitrate + Reduced acceptor (R00798, EC 1.7.99.-). Catalysed by assimilatory nitrate reductase catalytic subunit: RZ95_05790.
2) Nitrite => Ammonia. Ammonia + 3 NAD+ + 2 H2O <=> Nitrite + 3 NADH + 3 H+ (R00787, EC 1.7.1.15, 1.7.1.4). Catalysed by nitrite reductase (NADH) large subunit: RZ95_05780; nitrite reductase [NAD(P)H] large subunit: RZ95_05785. Alternatively: Ammonia + 3 NADP+ + 2 H2O <=> Nitrite + 3 NADPH + 3 H+ (R00789, EC 1.7.1.4). Catalysed by nitrite reductase [NAD(P)H] large subunit: RZ95_05785.

[Further reactions]
  Ammonia => L-Glutamine. ATP + L-Glutamate + Ammonia <=> ADP + Orthophosphate + L-Glutamine (R00253, EC 6.3.1.2). Catalysed by glutamine synthetase: glnA (RZ95_04645).
  L-Glutamate <=> Ammonia. L-Glutamate + NAD+ + H2O <=> 2-Oxoglutarate + Ammonia + NADH + H+ (R00243, EC 1.4.1.3). Catalysed by glutamate dehydrogenase (NAD(P)+): RZ95_12835.
  L-Glutamate <=> Ammonia. L-Glutamate + NADP+ + H2O <=> 2-Oxoglutarate + Ammonia + NADPH + H+ (R00248, EC 1.4.1.13, 1.4.1.3, 1.4.1.4). Catalysed by glutamate dehydrogenase (NAD(P)+): RZ95_12835; glutamate dehydrogenase (NADP+): RZ95_11605; glutamate synthase (NADPH) large chain: gltB (RZ95_01515); glutamate synthase (NADPH) small chain: RZ95_01520.
  L-Glutamine => L-Glutamate. 2 L-Glutamate + NADP+ <=> L-Glutamine + 2-Oxoglutarate + NADPH + H+ (R00114, EC 1.4.1.13). Catalysed by glutamate synthase (NADPH) large chain: gltB; glutamate synthase (NADPH) small chain: RZ95_01520.
  CO2 => HCO3-. HCO3- + H+ <=> CO2 + H2O (R10092, EC 4.2.1.1). Catalysed by carbonic anhydrase: RZ95_11870; carbonic anhydrase: RZ95_12410.
  2-Nitropropane => Nitrite. Ethylnitronate + Oxygen + Reduced FMN <=> Acetaldehyde + Nitrite + FMN + H2O (R00025, EC 1.13.12.16). Catalysed by nitronate monooxygenase: RZ95_09915.

[Other genes on the map]
  RZ95_05775: MFS transporter [K02575]

The pathway described above: Nitrogen metabolism - Acinetobacter johnsonii
KEGG pathway ajo00910
Class: Metabolism > Energy metabolism
